L-isoleucine biosynthesis in Colletotrichum graminicola M1.001

Class: Amino-acid biosynthesis. Proteins placed by automatic annotation (unreviewed entries).

Sub-pathway: 2-oxobutanoate from L-threonine
Step 1 of 1: threonine ammonia-lyase (EC 4.3.1.19). Genes: GLRG_06975 (E3QLU3)
  L-threonine = 2-oxobutanoate + NH4(+) [RHEA:22108]

Sub-pathway: L-isoleucine from 2-oxobutanoate
Step 1 of 4: acetolactate synthase (EC 2.2.1.6). Genes: GLRG_06372 (E3QK40)
  2 pyruvate + H(+) = (2S)-2-acetolactate + CO2 [RHEA:25249]
Step 2 of 4: ketol-acid reductoisomerase (NADP(+)) (EC 1.1.1.86); ketol-acid reductoisomerase [NAD(P)(+)] (EC 1.1.1.383). Genes: GLRG_03397 (E3QC18)
  (2R)-2,3-dihydroxy-3-methylbutanoate + NADP(+) = (2S)-2-acetolactate + NADPH + H(+) [RHEA:22068]
  (2R,3R)-2,3-dihydroxy-3-methylpentanoate + NADP(+) = (S)-2-ethyl-2-hydroxy-3-oxobutanoate + NADPH + H(+) [RHEA:13493]
Step 3 of 4: dihydroxy-acid dehydratase (EC 4.2.1.9). Genes: GLRG_11248 (E3QZ16)
  (2R)-2,3-dihydroxy-3-methylbutanoate = 3-methyl-2-oxobutanoate + H2O [RHEA:24809]
  (2R,3R)-2,3-dihydroxy-3-methylpentanoate = (S)-3-methyl-2-oxopentanoate + H2O [RHEA:27694]
Step 3 of 4: dihydroxy-acid dehydratase (EC 4.2.1.9). Genes: GLRG_01161 (E3Q4K2)
  (2R,3R)-2,3-dihydroxy-3-methylpentanoate = (S)-3-methyl-2-oxopentanoate + H2O [RHEA:27694]
  (2R)-2,3-dihydroxy-3-methylbutanoate = 3-methyl-2-oxobutanoate + H2O [RHEA:24809]

Not placed at a step:
Other members. Genes: GLRG_05216 (E3QGT4)
